Pathway: Porphyrin metabolism - Eublepharis macularius (Leopard gecko)
KEGG pathway emc00860
Organism: Eublepharis macularius (Leopard gecko) (Eukaryotes > Animals > Reptiles > Squamata)
Derived from the reference map by orthology, which does not show that the pathway is active here.
Class: Metabolism > Metabolism of cofactors and vitamins

Porphyrins are a group of chemical compounds with the backbone ring structure consisting of four linked pyrrole units. Metal complexes of porphyrins, as well as those of corrinoids with the one-carbon shorter ring structure, play important biological roles. They include iron-containing heme, magnesium-containing chlorophyll, nickel-containing coenzyme F430 and cobalt-containing cobamide (such as vitamin B12 coenzyme) as shown in this map.

[Heme biosynthesis, animals and fungi, glycine => heme (module M00868, complete in this genome)]
(1) Glycine => 5-Aminolevulinate. Succinyl-CoA + Glycine <=> 5-Aminolevulinate + CoA + CO2 (R00830, EC 2.3.1.37). Catalysed by 5-aminolevulinate synthase: ALAS1 (129327292), ALAS2 (129346024).
(2) 5-Aminolevulinate => Porphobilinogen. 2 5-Aminolevulinate <=> Porphobilinogen + 2 H2O (R00036, EC 4.2.1.24). Catalysed by porphobilinogen synthase: ALAD (129342592).
(3) Porphobilinogen => Hydroxymethylbilane. 4 Porphobilinogen + H2O <=> Hydroxymethylbilane + 4 Ammonia (R00084, EC 2.5.1.61). Catalysed by hydroxymethylbilane synthase: HMBS (129342135).
(4) Hydroxymethylbilane => Uroporphyrinogen III. Hydroxymethylbilane <=> Uroporphyrinogen III + H2O (R03165, EC 4.2.1.75). Catalysed by uroporphyrinogen-III synthase: UROS (129332110).
(5) Uroporphyrinogen III => Coproporphyrinogen III. Uroporphyrinogen III <=> Coproporphyrinogen III + 4 CO2 (R03197, EC 4.1.1.37). Catalysed by uroporphyrinogen decarboxylase: UROD (129331291).
(6) Coproporphyrinogen III => Protoporphyrinogen IX. Coproporphyrinogen III + Oxygen <=> Protoporphyrinogen IX + 2 CO2 + 2 H2O (R03220, EC 1.3.3.3). Catalysed by coproporphyrinogen III oxidase: CPOX (129326553).
(7) Protoporphyrinogen IX => Protoporphyrin. Protoporphyrinogen IX + 3 Oxygen <=> Protoporphyrin + 3 Hydrogen peroxide (R03222, EC 1.3.3.4). Catalysed by protoporphyrinogen/coproporphyrinogen III oxidase: PPOX (129329627).
(8) Protoporphyrin => Heme. Protoporphyrin + Fe2+ <=> Heme + 2 H+ (R00310, EC 4.98.1.1). Catalysed by protoporphyrin/coproporphyrin ferrochelatase: FECH (129334837).

[Heme biosynthesis, bacteria, glutamyl-tRNA => coproporphyrin III => heme (module M00926, partly present)]
(1) L-Glutamyl-tRNA(Glu) => (S)-4-Amino-5-oxopentanoate. Reaction R04109. No gene is listed for this step.
(2) (S)-4-Amino-5-oxopentanoate => 5-Aminolevulinate. Reaction R02272. No gene is listed for this step.
(3) 5-Aminolevulinate => Porphobilinogen. Reaction R00036 (ALAD), as in step 2 of module M00868.
(4) Porphobilinogen => Hydroxymethylbilane. Reaction R00084 (HMBS), as in step 3 of module M00868.
(5) Hydroxymethylbilane => Uroporphyrinogen III. Reaction R03165 (UROS), as in step 4 of module M00868.
(6) Uroporphyrinogen III => Coproporphyrinogen III. Reaction R03197 (UROD), as in step 5 of module M00868.
(7) Coproporphyrinogen III => Coproporphyrin III. Coproporphyrinogen III + 3 Oxygen <=> Coproporphyrin III + 3 Hydrogen peroxide (R04178, EC 1.3.3.15). Catalysed by protoporphyrinogen/coproporphyrinogen III oxidase: PPOX.
(8) Coproporphyrin III => Fe-coproporphyrin III. Fe-coproporphyrin III + 2 H+ <=> Coproporphyrin III + Fe2+ (R11329, EC 4.99.1.9). Catalysed by protoporphyrin/coproporphyrin ferrochelatase: FECH.
(9) Fe-coproporphyrin III => Heme. Reaction R11522. No gene is listed for this step.

[Further reactions]
L-Glutamate => L-Glutamyl-tRNA(Glu). tRNA(Glu) + L-Glutamate + ATP <=> L-Glutamyl-tRNA(Glu) + Diphosphate + AMP (R05578, EC 6.1.1.17). Catalysed by glutamyl-tRNA synthetase: EARS2 (129338933); bifunctional glutamyl/prolyl-tRNA synthetase: EPRS1 (129330604).
Cob(II)yrinate a,c diamide => Adenosyl cobyrinate a,c diamide. 2 ATP + 2 Cob(II)yrinate a,c diamide + [Reduced NADPH---hemoprotein reductase] <=> 2 Triphosphate + 2 Adenosyl cobyrinate a,c diamide + [Oxidized NADPH---hemoprotein reductase] (R12184, EC 2.5.1.17). Catalysed by cob(I)alamin adenosyltransferase: MMAB (129340876).
Cob(I)yrinate a,c diamide => Adenosyl cobyrinate a,c diamide. Cob(I)yrinate a,c diamide + ATP <=> Adenosyl cobyrinate a,c diamide + Triphosphate (R05220, EC 2.5.1.17). Catalysed by cob(I)alamin adenosyltransferase: MMAB.
Uroporphyrinogen I => Coproporphyrinogen I. Uroporphyrinogen I <=> Coproporphyrinogen I + 4 CO2 (R04972, EC 4.1.1.37). Catalysed by uroporphyrinogen decarboxylase: UROD.
Heme <=> Biliverdin + Fe2+. Heme + 3 [Reduced NADPH---hemoprotein reductase] + 3 Oxygen <=> Biliverdin + CO + Fe2+ + 3 [Oxidized NADPH---hemoprotein reductase] + 3 H2O (R00311, EC 1.14.14.18). Catalysed by heme oxygenase 1: HMOX1 (129336308); heme oxygenase 2: HMOX2 (129338364).
Fe2+ => Fe3+. Oxygen + 4 Fe2+ + 4 H+ <=> 4 Fe3+ + 2 H2O (R00078, EC 1.16.3.1). Catalysed by ferritin heavy chain: 129324440, 129326017, 129336827, 129337645, 129338637, 129340283, 129341543; ceruloplasmin: CP (129331766); hephaestin: HEPHL1 (129326312), HEPH (129341208); frataxin: FXN (129334718).
Biliverdin => Bilirubin. Bilirubin + NAD+ <=> Biliverdin + NADH + H+ (R02391, EC 1.3.1.24). Catalysed by biliverdin reductase: BLVRA (129337654); biliverdin reductase / flavin reductase: BLVRB (129343090).
Bilirubin => Bilirubin beta-diglucuronide. 2 UDP-glucuronate + Bilirubin <=> 2 UDP + Bilirubin beta-diglucuronide (R02389, EC 2.4.1.17). Catalysed by glucuronosyltransferase: 129326452, 129337622, 129341711, 129341758, 129341817.
Bilirubin beta-diglucuronide => D-Urobilinogen. Bilirubin beta-diglucuronide + 2 H2O + 3 Reduced acceptor <=> D-Urobilinogen + 2 D-Glucuronate + 3 Acceptor (R04979, EC 3.2.1.31). Catalysed by beta-glucuronidase: GUSB (129345104).
Biliverdin => Bilirubin. Bilirubin + NADP+ <=> Biliverdin + NADPH + H+ (R02393, EC 1.3.1.24). Catalysed by biliverdin reductase: BLVRA; biliverdin reductase / flavin reductase: BLVRB.
Heme => Cytochrome c. Cytochrome c <=> Apocytochrome c + Heme (R02480, EC 4.4.1.17). Catalysed by cytochrome c heme-lyase: 129331474.
Heme => Heme O. Heme + H2O + trans,trans-Farnesyl diphosphate <=> Heme O + Diphosphate (R07411, EC 2.5.1.141). Catalysed by heme o synthase: 129329206.
Heme O => Heme A. Heme O + H2O + 2 Acceptor <=> Heme A + 2 Reduced acceptor (R07412, EC 1.17.99.9). Catalysed by heme a synthase: COX15 (129331993).
Cob(I)alamin => Cobamide coenzyme. ATP + Cob(I)alamin <=> Triphosphate + Cobamide coenzyme (R01492, EC 2.5.1.17). Catalysed by cob(I)alamin adenosyltransferase: MMAB.
Cobinamide => Adenosyl cobinamide. ATP + Cobinamide <=> Triphosphate + Adenosyl cobinamide (R07268, EC 2.5.1.17). Catalysed by cob(I)alamin adenosyltransferase: MMAB.

[Compounds on the reference map, across all species]
L-Glutamate; Heme; Glycine; L-Threonine; Cobamide coenzyme; 5-Aminolevulinate; Bilirubin; Biliverdin; Cytochrome c; Cob(II)alamin; Siroheme; Cob(I)alamin; Porphobilinogen; Aquacob(III)alamin; Hydroxymethylbilane; Uroporphyrinogen III; Protoporphyrinogen IX; Hemoglobin; Chlorophyllide; Protoporphyrin; Precorrin 2; Uroporphyrin III; 4,5-Dioxopentanoate; Cyanocobalamin; Protochlorophyllide; L-Glutamyl-tRNA(Glu); Transferrin[Fe(II)]2; Dimethylbenzimidazole; Transferrin[Fe(III)]2; (R)-1-Aminopropan-2-ol; Coproporphyrinogen III; Aminoimidazole ribotide; Magnesium protoporphyrin; (S)-4-Amino-5-oxopentanoate; D-1-Aminopropan-2-ol O-phosphate; Magnesium protoporphyrin monomethyl ester; N1-(5-Phospho-alpha-D-ribosyl)-5,6-dimethylbenzimidazole; Chlorophyll a; Chlorophyll b; Uroporphyrinogen I; Uroporphyrin I; Coproporphyrinogen I; Coproporphyrin I; Coproporphyrin III; Precorrin 3A; Cobyrinate; Cobinamide; alpha-Ribazole; Coenzyme F430; Sirohydrochlorin; Apoferritin; Apotransferrin; Oxyhemoglobin; Myoglobin; Cytochrome a; Catalase; Peroxidase; (3Z)-Phycocyanobilin; Bilirubin beta-diglucuronide; L-Urobilinogen; I-Urobilinogen; D-Urobilinogen; L-Urobilin; Urobilin; D-Urobilin; Pheophytin a; Bacteriopheophytin; (3Z)-Phycoerythrobilin; (3Z)-Phytochromobilin; Precorrin 6Y; Precorrin 6X; Hydrogenobyrinate; Precorrin 3B; Precorrin 4; Precorrin 8X; Precorrin 5; Hydrogenobyrinate a,c diamide; Cob(II)yrinate a,c diamide; Cob(I)yrinate a,c diamide; Adenosyl cobyrinate a,c diamide; Adenosyl cobyrinate hexaamide; Adenosyl cobinamide; Adenosyl cobinamide phosphate; Adenosine-GDP-cobinamide; Bacteriochlorophyll a; Bacteriochlorophyll b; Cobalt-sirohydrochlorin; Cobalt-precorrin 4; Cobalt-precorrin 6; Cobalt-dihydro-precorrin 6; Cobalt-precorrin 8; 15,16-Dihydrobiliverdin; 13(1)-Hydroxy-magnesium-protoporphyrin IX 13-monomethyl ester; 13(1)-Oxo-magnesium-protoporphyrin IX 13-monomethyl ester; Divinylprotochlorophyllide; Divinyl chlorophyllide a; Divinylchlorophyll a; Zn-Bacteriochlorophyll a; L-Threonine O-3-phosphate; Fe2+; Fe3+; Heme A; Heme O; Cobalt-precorrin 5A; Cobalt-precorrin 5B; Cobalt-precorrin 7; 7(1)-Hydroxychlorophyllide a; Chlorophyllide b; Cobalt-factor III; Pheophorbide a; Red chlorophyll catabolite; Pyropheophorbide a; Primary fluorescent chlorophyll catabolite; 7(1)-Hydroxychlorophyll a; 3-Vinylbacteriochlorophyllide a; 3-Hydroxyethylbacteriochlorophyllide a; 3-Hydroxyethylchlorophyllide a; Bacteriochlorophyllide a; Bacteriochlorophyllide b; 8-Ethyl-12-methyl-3-vinylbacteriochlorophyllide d; Bacteriochlorophyllide d; Bacteriochlorophyllide c; Bacteriochlorophyll d; Bacteriochlorophyll c; Ferritin; 5-Oxo-delta-bilirubin; Geranylgeranyl bacteriochlorophyllide a; Fe-coproporphyrin III; 8,12-Diethyl-3-vinylbacteriochlorophyllide d; 12-Ethyl-8-propyl-3-vinylbacteriochlorophyllide d; 12-Ethyl-8-isobutyl-3-vinylbacteriochlorophyllide d; 8-Ethyl-12-methylbacteriochlorophyllide d; 8,12-Diethylbacteriochlorophyllide d; 12-Ethyl-8-propylbacteriochlorophyllide d; 12-Ethyl-8-isobutylbacteriochlorophyllide d; Geranylgeranyl bacteriochlorophyllide b; Nickel-sirohydrochlorin; Nickel-sirohydrochlorin a,c-diamide; 15,17(3)-Seco-F430-17(3)-acid; Bacteriochlorophyllide e; Biliverdin-IX-delta; Biliverdin-IX-beta; 5-Hydroxybenzimidazole; 12,18-Didecarboxysiroheme; Dihydro-heme d1; Heme d1; 5-Methoxybenzimidazole; 5-Methoxy-6-methylbenzimidazole

[Modules complete in this genome]
Heme biosynthesis, animals and fungi, glycine => heme (M00868)

[Related pathways]
Purine metabolism; Alanine, aspartate and glutamate metabolism; Glycine, serine and threonine metabolism; Riboflavin metabolism
